Organism: Oryza rufipogon
Source: OrufipogonCyc enzyme list, placed on PMN pathways by enzyme name (computationally predicted pathway/genome database)

Reactions in order:
1. 1,2-dipalmitoyl-phosphatidylcholine + H2O => 1-16:0-2-lysophosphatidylcholine + palmitate + H+ (EC 3.1.1.4)
   no enzyme is linked to this step in the database
   follows step 2
2. 1-16:0-2-lysophosphatidylcholine + palmitoyl-CoA <=> 1,2-dipalmitoyl-phosphatidylcholine + coenzyme A (EC 2.3.1.23)
   no enzyme is linked to this step in the database
   follows step 3
3. a phosphatidylcholine + a 1,2-diacyl-sn-glycerol => a triacyl-sn-glycerol + a 2-lysophosphatidylcholine (EC 2.3.1.158)
   enzyme: Phospholipid:diacylglycerol acyltransferase, encoded by ORUFI09G12850, ORUFI02G38520

Genes (2): ORUFI09G12850, ORUFI02G38520

The pathway described above is: phospholipid remodeling (phosphatidylcholine, yeast)

Identifier: PWY-7416
Pathway class: Phosphatidylcholine Biosynthesis
Linked pathways: 1,2-dipalmitoyl-phosphatidylcholine -> phosphatidylcholine biosynthesis V
Evidence in the reference record: experimental
References: PMID 22345606, 14321173, 31173, 14413818, 17726007, 16339082, 22090344, 19608739, 7871882, 16135509, 16267052, 20332534, 9930410, 15588229

Summary (from the reference record of this pathway):
The homeostasis of glycerophospholipids constitutes an indispensable element for buildup, maintenance and component dynamics of cell membranes in all organisms. The many different phospholipid molecular species found in yeast basically vary in their composition of fatty acids esterified to the sn-1 and sn-2 position of a phosphorylated glycerol and a head group which can either be a choline, ethanolamine, L-serine, myo-inositol or the one phospholipid without a head group, i.e. phosphatidate (for example 1-18:1-2-18:1-phosphatidylethanolamine) [PMID 14321173, 22345606]. After the de novo synthesis of phospholipids in the Kennedy pathway (see diacylglycerol and triacylglycerol biosynthesis, phosphatidylcholine biosynthesis I) glycerophospholipids can be degraded (see triacylglycerol degradation, phospholipids degradation) and remodeled (this pathway; see also phospholipid remodeling (phosphatidylethanolamine) and phospholipid remodeling (phosphatidate)). The latter has been proposed by William E.M. Lands [PMID 14413818] who describes in the eponymous 'Lands cycle' a de-acylation-re-acylation process of phospholipids typically characterized by saturated acyl chains at the sn-1 and unsaturated acyl chains at the sn-2 position [PMID 7871882].

This remodeling process starts with the de-acylation at the sn-2 position of phospholipids catalyzed by phospholipases (e.g. phospholipase A2) generating the corresponding lyso-phospholipids. The resulting lyso-phospholipids represent the substrates for acyl-CoA dependent lyso-phospholipid acyltransferases or phospholipid transacylases which can re-acylate the sn-2 position. Generally, the Lands cycle constitutes an exchange of fatty acids at the sn-2 position which is an substantial factor in the maintenance of the homeostasis of phospholipids [PMID 17010666]. This de- and re-acylation process translates into many physiological functions, for example increasing membrane fluidity through a higher percentage of unsaturated acyl chains, re-esterification of exogenous lyso-phospholipids [PMID 17726007], buffering excess toxic fatty acids [PMID 22090344, 19608739] and maintenance of the intrinsic membrane curvature necessary to preserve membrane integrity [PMID 16339082, 31173].

In the phosphatidylcholine remodeling pathway the de-acylation of 1,2-dipalmitoyl-phosphatidylcholine is catalyzed by the phospholipase A2 activity of the triacylglycerol lipase TGL4p [PMID 16135509, 16267052, 20332534] whereas the re-acylation of 1-16:0-2-lysophosphatidylcholine is carried out by the acyl-CoA dependent lyso-phosphatidylcholine acyltransferase (TAZ1p) [PMID 9930410, 15588229]. Phosphatidylcholine (PC) is a very dominant phospholipid species in membranes of most eukaryotic organisms [PMID 17010666] and as such its homeostasis must be under a very tight control to ensure the proper functioning of cell membranes [PMID 16339082].
